XMP biosynthesis via de novo pathway in Colobus angolensis palliatus

Class: Purine metabolism. Proteins placed by automatic annotation (unreviewed entries).

Sub-pathway: XMP from IMP
Step 1 of 1: IMP dehydrogenase (EC 1.1.1.205). Genes: ENSCANG00000018369.1 (A0A2K5HMB8), IMPDH (A0A2K5JNG7), ENSCANG00000043222.1 (A0A2K5KDD5)
  IMP + NAD(+) + H2O = XMP + NADH + H(+) [RHEA:11708]

Not placed at a step:
Other members. Genes: ENSCANG00000018369.1 (A0A2K5HM98), ENSCANG00000037414.1 (A0A2K5JGJ7), ENSCANG00000038966.1 (A0A2K5JP15), ENSCANG00000041017.1 (A0A2K5K0R0), ENSCANG00000043222.1 (A0A2K5KDC4)
